EMBL GEMs Actinobacillus succinogenes 130Z: Purine and Pyrimidine Biosynthesis
Organism: Actinobacillus succinogenes 130Z
21 reactions and 18 genes.
The model file names no subsystems; reactions are grouped by the subsystem or pathway that their identifiers have in BiGG, VMH, KEGG or MetaCyc, so a group may be only a fragment of its pathway.

- L-Aspartate + GTP + IMP -> N6-(1,2-Dicarboxyethyl)-AMP + GDP + 2 H+ + Phosphate in the cytosol. Adenylosuccinate synthase (EC 6.3.4.4), encoded by WP_012073558.1.
- N6-(1,2-Dicarboxyethyl)-AMP <-> AMP + Fumarate in the cytosol. Adenylsuccinate lyase (EC 4.3.2.2), encoded by WP_011978685.1.
- (S)-2-[5-Amino-1-(5-phospho-D-ribosyl)imidazole-4-carboxamido]succinate <-> 5-Amino-1-(5-Phospho-D-ribosyl)imidazole-4-carboxamide + Fumarate in the cytosol. Adenylosuccinate lyase (EC 4.3.2.2), encoded by WP_011978685.1.
- 10-Formyltetrahydrofolate + 5-Amino-1-(5-Phospho-D-ribosyl)imidazole-4-carboxamide <-> 5-Formamido-1-(5-phospho-D-ribosyl)imidazole-4-carboxamide + 5,6,7,8-Tetrahydrofolate in the cytosol. Phosphoribosylaminoimidazolecarboxamide formyltransferase (EC 2.1.2.3), encoded by WP_012072889.1.
- H2O + IMP <-> 5-Formamido-1-(5-phospho-D-ribosyl)imidazole-4-carboxamide in the cytosol. IMP cyclohydrolase (EC 3.5.4.10), encoded by WP_012072889.1.
- 10-Formyltetrahydrofolate + N1-(5-Phospho-D-ribosyl)glycinamide <-> N2-Formyl-N1-(5-phospho-D-ribosyl)glycinamide + H+ + 5,6,7,8-Tetrahydrofolate in the cytosol. Phosphoribosylglycinamide formyltransferase (EC 2.1.2.2), encoded by WP_012072481.1.
- ATP + N2-Formyl-N1-(5-phospho-D-ribosyl)glycinamide + L-Glutamine + H2O -> ADP + 2-(Formamido)-N1-(5-phospho-D-ribosyl)acetamidine + L-Glutamate + H+ + Phosphate in the cytosol. Phosphoribosylformylglycinamidine synthase (EC 6.3.5.3), encoded by WP_012072185.1.
- ATP + 2-(Formamido)-N1-(5-phospho-D-ribosyl)acetamidine -> ADP + 5-amino-1-(5-phospho-D-ribosyl)imidazole + 2 H+ + Phosphate in the cytosol. Phosphoribosylaminoimidazole synthase (EC 6.3.3.1), encoded by WP_012072480.1.
- 5-amino-1-(5-phospho-D-ribosyl)imidazole + ATP + Bicarbonate -> 5-phosphoribosyl-5-carboxyaminoimidazole + ADP + H+ + Phosphate in the cytosol. Phosphoribosylaminoimidazole carboxylase (EC 6.3.4.18), encoded by WP_012073304.1.
- 5-amino-1-(5-phospho-D-ribosyl)imidazole-4-carboxylate <-> 5-phosphoribosyl-5-carboxyaminoimidazole in the cytosol. Phosphoribosylaminoimidazole carboxylase (mutase rxn) (EC 5.4.99.18), encoded by WP_012073303.1.
- ATP + L-Glutamine + H2O + UTP -> ADP + CTP + L-Glutamate + 2 H+ + Phosphate in the cytosol. CTP synthase (glutamine) (EC 6.3.4.2), encoded by WP_012073774.1.
- (S)-Dihydroorotate + Ubiquinone-8 -> Orotate + Ubiquinol-8 in the cytosol. Dihydoorotic acid dehydrogenase (quinone8), encoded by WP_012073122.1.
- Orotidine 5'-phosphate + Diphosphate <-> Orotate + 5-Phospho-alpha-D-ribose 1-diphosphate in the cytosol. Orotate phosphoribosyltransferase (EC 2.4.2.10), encoded by WP_012072184.1.
- L-Glutamine + H2O + 5-Phospho-alpha-D-ribose 1-diphosphate -> L-Glutamate + Diphosphate + 5-Phospho-beta-D-ribosylamine in the cytosol. Glutamine phosphoribosyldiphosphate amidotransferase (EC 2.4.2.14), encoded by WP_012073437.1.
- ATP + Glycine + 5-Phospho-beta-D-ribosylamine <-> ADP + N1-(5-Phospho-D-ribosyl)glycinamide + H+ + Phosphate in the cytosol. Phosphoribosylglycinamide synthase (EC 6.3.4.13), encoded by WP_012072890.1.
- ATP + Formate + N1-(5-Phospho-D-ribosyl)glycinamide -> ADP + N2-Formyl-N1-(5-phospho-D-ribosyl)glycinamide + H+ + Phosphate in the cytosol. GAR transformylase-T (EC 2.1.2.-), encoded by WP_012072439.1.
- (S)-Dihydroorotate + Menaquinone 8 -> Menaquinol 8 + Orotate in the cytosol. Dihydroorotic acid (menaquinone-8), encoded by WP_012073122.1.
- H2O + IMP + NAD+ -> H+ + NADH + Xanthosine 5'-phosphate in the cytosol. IMP dehydrogenase (EC 1.1.1.205), encoded by WP_012072641.1.
- ATP + L-Glutamine + H2O + Xanthosine 5'-phosphate -> AMP + L-Glutamate + GMP + 2 H+ + Diphosphate in the cytosol. GMP synthase (EC 6.3.5.2), encoded by WP_012072644.1.
- H+ + Orotidine 5'-phosphate -> CO2 + UMP in the cytosol. Orotidine-5'-phosphate decarboxylase (EC 4.1.1.23), encoded by WP_012073279.1.
- 5-amino-1-(5-phospho-D-ribosyl)imidazole-4-carboxylate + L-Aspartate + ATP -> (S)-2-[5-Amino-1-(5-phospho-D-ribosyl)imidazole-4-carboxamido]succinate + ADP + H+ + Phosphate in the cytosol. Phosphoribosylaminoimidazolesuccinocarboxamide synthase (EC 6.3.2.6), encoded by WP_012072728.1.